RNA biosynthesis > RNA polymerase II-dependent transcription > transcription co-activation
Marchantia polymorpha, MapMan bin assignment (MapMan store resource 538)

Identifier: 15.3.4
Parent bin: RNA biosynthesis > RNA polymerase II-dependent transcription
Child terms with annotated genes: RNA biosynthesis > RNA polymerase II-dependent transcription > transcription co-activation > TAF module shared with SAGA/TFIId complexes (5); RNA biosynthesis > RNA polymerase II-dependent transcription > transcription co-activation > TFIId complex (11); RNA biosynthesis > RNA polymerase II-dependent transcription > transcription co-activation > SAGA complex (16); RNA biosynthesis > RNA polymerase II-dependent transcription > transcription co-activation > MEDIATOR complex (32)

RNA biosynthesis > RNA polymerase II-dependent transcription > transcription co-activation > TAF module shared with SAGA/TFIId complexes (5):
- mapoly0152s0015
- mapoly0040s0126
- mapoly0009s0169
- mapoly0011s0105
- mapoly0047s0024

RNA biosynthesis > RNA polymerase II-dependent transcription > transcription co-activation > TFIId complex (11):
- mapoly0006s0068
- mapoly0010s0177
- mapoly0011s0044
- mapoly0014s0115
- mapoly0015s0206
- mapoly0025s0099
- mapoly0033s0143
- mapoly0036s0080
- mapoly0066s0092
- mapoly0154s0004
- mapoly0169s0015

RNA biosynthesis > RNA polymerase II-dependent transcription > transcription co-activation > SAGA complex (16):
mapoly0005s0060, mapoly0005s0063, mapoly0008s0254, mapoly0009s0091, mapoly0010s0094, mapoly0010s0177, mapoly0029s0028, mapoly0033s0143, mapoly0043s0055, mapoly0048s0004, mapoly0053s0037, mapoly0055s0059, mapoly0066s0092, mapoly0074s0018, mapoly0086s0009, mapoly0187s0003

RNA biosynthesis > RNA polymerase II-dependent transcription > transcription co-activation > MEDIATOR complex (32):
- mapoly0002s0340
- mapoly0003s0019
- mapoly0004s0244
- mapoly0005s0080
- mapoly0005s0093
- mapoly0007s0084
- mapoly0007s0225
- mapoly0010s0026
- mapoly0012s0015
- mapoly0012s0176
- mapoly0013s0130
- mapoly0014s0199
- mapoly0018s0023
- mapoly0022s0114
- mapoly0023s0045
- mapoly0027s0148
- mapoly0029s0023
- mapoly0029s0052
- mapoly0052s0099
- mapoly0066s0087
- mapoly0090s0009
- mapoly0096s0053
- mapoly0097s0017
- mapoly0098s0031
- mapoly0110s0011
- mapoly0126s0036
- mapoly0129s0030
- mapoly0151s0039
- mapoly0161s0019
- mapoly0162s0020
- mapoly0704s0001
- mapolyy_a0045
